# Micromonospora sp. WMMD1155

Carbohydrate-active enzymes of this genome, by CAZy family (locus or protein name [GenBank protein]).
Taxonomy ID: 3016094
Lineage: cellular organisms; Bacteria; Bacillati; Actinomycetota; Actinomycetes; Micromonosporales; Micromonosporaceae; Micromonospora; unclassified Micromonospora
Glycoside Hydrolases (GH) in 123 proteins; GlycosylTransferases (GT) in 77 proteins; Polysaccharide Lyases (PL) in 3 proteins; Carbohydrate Esterases (CE) in 17 proteins; Auxiliary Activitys (AA) in 4 proteins; Carbohydrate-Binding Modules (CBM) in 116 proteins

GH1
  O7617_27620 [WFE53874.1]
  O7617_22485 [WFE52908.1]
  O7617_22700 [WFE52951.1]
  O7617_04115 [WFE49558.1]
  O7617_20020 [WFE52464.1]
  O7617_15160 [WFE51582.1]
GH2
  O7617_06145 [WFE49922.1]
GH2+CBM42
  O7617_31410 [WFE54579.1]
GH3
  O7617_25350 [WFE53443.1]
  O7617_33170 [WFE54919.1]
  O7617_06360 [WFE49965.1]
  O7617_01615 [WFE49093.1]
  O7617_26765 [WFE53711.1]
  O7617_19945 [WFE55188.1]
GH3+CBM6
  O7617_06435 [WFE49977.1]
GH5
  O7617_26880 (fragment) [WFE53734.1]
GH5+CBM2
  O7617_03840 [WFE49510.1]
GH6+CBM2
  O7617_09165 [WFE50477.1]
GH9+CBM3+CBM2
  O7617_04080 [WFE49551.1]
GH10
  O7617_03085 [WFE49370.1]
GH10+CBM13
  O7617_03295 [WFE49411.1]
GH10+CBM13+GH62
  O7617_24985 [WFE55252.1]
GH10+CBM2
  O7617_26805 [WFE53719.1]
  O7617_29475 [WFE54220.1]
GH11+CBM2
  O7617_31720 [WFE54639.1]
GH12+CBM2
  O7617_06780 [WFE50038.1]
GH13
  O7617_02310 [WFE49220.1]
  O7617_10940 [WFE50808.1]
  O7617_17660 [WFE52039.1]
  O7617_30410 (TreY) [WFE54390.1]
  O7617_18200 [WFE55165.1]
GH13+CBM41+CBM41+CBM48+GH13
  O7617_22150 (PulA) [WFE52848.1]
GH15
  O7617_24095 [WFE53206.1]
  O7617_06810 [WFE50043.1]
  O7617_18570 (OtsB) [WFE55171.1]
  O7617_06400 [WFE55028.1]
  O7617_01805 [WFE49128.1]
  O7617_32170 [WFE54726.1]
GH16+CBM13
  O7617_02855 [WFE49327.1]
GH16+CBM6
  O7617_17635 [WFE52034.1]
GH18
  O7617_25985 [WFE53561.1]
GH18+CBM13
  O7617_29435 [WFE54212.1]
GH20
  O7617_19365 [WFE52346.1]
GH25
  O7617_08185 [WFE50300.1]
GH26
  O7617_01110 [WFE48999.1]
GH27+CBM13
  O7617_02970 [WFE49349.1]
  O7617_22190 [WFE52856.1]
GH31
  O7617_22490 (YicI) [WFE52909.1]
GH36
  O7617_03810 [WFE49505.1]
GH39+CBM13
  O7617_03315 [WFE49415.1]
GH42
  O7617_03790 [WFE49501.1]
  O7617_26790 [WFE53716.1]
GH43
  O7617_24785 [WFE53336.1]
GH43+CBM42
  O7617_25040 [WFE53384.1]
  O7617_25270 [WFE53427.1]
GH43+CBM6+CBM22
  O7617_29480 [WFE55291.1]
GH43+CBM91
  O7617_25920 [WFE53549.1]
GH44+CBM2
  O7617_32440 [WFE54777.1]
GH51
  O7617_25345 [WFE53442.1]
GH51+CBM2
  O7617_25945 [WFE53554.1]
GH54+CBM13
  O7617_09160 [WFE50476.1]
GH55
  O7617_26930 [WFE53744.1]
GH63
  O7617_31130 [WFE55312.1]
  O7617_03335 [WFE49419.1]
GH65
  O7617_09610 [WFE50563.1]
  O7617_10850 [WFE50792.1]
GH67
  O7617_31805 [WFE54656.1]
  O7617_26795 [WFE53717.1]
GH77
  O7617_22640 (MalQ) [WFE52939.1]
GH81
  O7617_29470 [WFE54219.1]
GH87
  O7617_02715 [WFE49299.1]
GH88
  O7617_23780 [WFE53147.1]
GH92+CBM32+CBM32
  O7617_25695 [WFE53509.1]
GH95
  O7617_31810 [WFE54657.1]
GH95+CBM13
  O7617_23850 [WFE53161.1]
GH114
  O7617_05680 [WFE49842.1]
GH128
  O7617_26015 [WFE53567.1]
  O7617_09235 [WFE50491.1]
GH133
  O7617_22540 [WFE52919.1]
GH141+CBM13
  O7617_06430 [WFE55029.1]
GH146+CBMnc
  O7617_29485 [WFE54221.1]
GH176
  O7617_02565 [WFE49269.1]
  O7617_15050 [WFE51560.1]
  O7617_05090 [WFE49732.1]
  O7617_30190 [WFE55302.1]
  O7617_18375 [WFE52170.1]
GH184
  O7617_16495 [WFE51826.1]
  O7617_30625 [WFE54431.1]
  O7617_31010 [WFE54504.1]
  O7617_01975 [WFE49160.1]
  O7617_30495 [WFE54406.1]
  O7617_30610 [WFE54428.1]
GH195+CBM32+CBM32
  O7617_27040 [WFE53766.1]
GHnc
  O7617_22545 [WFE52920.1]
  O7617_21725 [WFE52771.1]
  O7617_32660 [WFE54820.1]
  O7617_31670 [WFE54629.1]
  O7617_03205 [WFE54989.1]
  O7617_15425 [WFE55129.1]
GHnc+GHnc+CBM13
  O7617_00065 [WFE48807.1]
GT1
  O7617_01070 (fragment) [WFE48993.1]
  O7617_28130 [WFE53972.1]
  O7617_01065 (fragment) [WFE48992.1]
GT2
  O7617_20960 [WFE52632.1]
  O7617_01060 [WFE48991.1]
  O7617_24265 [WFE53237.1]
  O7617_25090 [WFE53392.1]
  O7617_02435 [WFE49244.1]
  O7617_27005 [WFE53759.1]
  O7617_30460 [WFE54399.1]
  O7617_29345 [WFE54197.1]
  O7617_26990 [WFE53756.1]
  O7617_13495 [WFE51278.1]
  O7617_12745 [WFE51139.1]
  O7617_28430 [WFE54026.1]
  O7617_29595 [WFE54242.1]
  O7617_26950 [WFE53748.1]
  O7617_30905 [WFE54485.1]
  O7617_29605 [WFE54244.1]
  O7617_11170 [WFE50849.1]
  O7617_09635 [WFE50568.1]
  O7617_01705 [WFE49110.1]
GT4
  O7617_20095 [WFE52476.1]
  O7617_13500 [WFE51279.1]
  O7617_07670 [WFE50205.1]
  O7617_30065 [WFE54330.1]
  O7617_28720 [WFE54079.1]
  O7617_06655 [WFE50014.1]
  O7617_12635 [WFE51119.1]
  O7617_01485 [WFE49069.1]
  O7617_12915 [WFE51168.1]
  O7617_02205 [WFE49201.1]
  O7617_17510 [WFE55155.1]
  O7617_06640 [WFE50011.1]
  O7617_20725 [WFE52593.1]
  O7617_31655 [WFE54626.1]
  O7617_02065 [WFE49175.1]
  O7617_02290 (GlgA) [WFE49217.1]
  O7617_06710 [WFE50025.1]
  O7617_17250 [WFE51964.1]
  O7617_00595 [WFE48908.1]
  O7617_01680 [WFE49105.1]
  O7617_15200 (MshA) [WFE55125.1]
  O7617_27235 [WFE53800.1]
  O7617_27000 [WFE53758.1]
  O7617_06705 [WFE50024.1]
  O7617_31695 [WFE54634.1]
  O7617_06635 (fragment) [WFE50010.1]
  O7617_02255 [WFE49211.1]
  O7617_30420 [WFE54392.1]
  O7617_26985 [WFE53755.1]
  O7617_22535 [WFE52918.1]
GT9
  O7617_01660 [WFE49102.1]
  O7617_01690 [WFE49107.1]
  O7617_09950 [WFE50627.1]
GT20
  O7617_20795 [WFE52604.1]
  O7617_18575 [WFE52202.1]
GT26
  O7617_11705 [WFE50948.1]
GT28
  O7617_21100 (MurG) [WFE52656.1]
GT39
  O7617_08675 [WFE55054.1]
GT51
  O7617_22315 [WFE52879.1]
  O7617_17840 [WFE52071.1]
  O7617_18550 [WFE52199.1]
  O7617_13835 [WFE51336.1]
  O7617_12170 [WFE51036.1]
GT81
  O7617_30060 [WFE55297.1]
GT87
  O7617_27725 [WFE53893.1]
  O7617_20880 [WFE52618.1]
  O7617_12270 [WFE51056.1]
  O7617_05060 [WFE49726.1]
  O7617_06510 [WFE49988.1]
GT119
  O7617_11675 [WFE50943.1]
  O7617_21095 [WFE55207.1]
GTnc
  O7617_01685 [WFE49106.1]
  O7617_33155 [WFE54916.1]
  O7617_06625 [WFE50008.1]
  O7617_02500 [WFE54985.1]
PL1
  O7617_03170 [WFE49387.1]
CE1
  O7617_20485 [WFE52550.1]
CE1+CBM2
  O7617_26800 [WFE53718.1]
  O7617_03305 [WFE49413.1]
  O7617_09185 [WFE50481.1]
CE3+CBM13
  O7617_06450 [WFE49980.1]
CE3+CBM2
  O7617_26745 [WFE53707.1]
CE4
  O7617_14995 [WFE51551.1]
  O7617_11010 [WFE50821.1]
CE4+CBM2
  O7617_31375 [WFE54572.1]
CE7
  O7617_26755 [WFE53709.1]
CE9
  O7617_14670 (NagA) [WFE51490.1]
CE14
  O7617_16950 (MshB) [WFE51911.1]
  O7617_07765 (McA) [WFE55043.1]
  O7617_03080 [WFE49369.1]
CEnc+CBM13
  O7617_25030 [WFE53382.1]
  O7617_25035 [WFE53383.1]
AA10
  O7617_24990 [WFE53374.1]
AA10+CBM12
  O7617_04290 [WFE49590.1]
AA10+CBM2
  O7617_22175 [WFE52853.1]
  O7617_04315 [WFE49594.1]
CBM2
  O7617_25780 [WFE53523.1]
  O7617_24160 [WFE53219.1]
  O7617_27470 [WFE53844.1]
  O7617_03595 [WFE49465.1]
  O7617_02725 [WFE49301.1]
  O7617_25700 [WFE53510.1]
  O7617_26815 [WFE53721.1]
  O7617_15580 [WFE51658.1]
CBM2+GH18
  O7617_17640 [WFE52035.1]
  O7617_20895 [WFE52621.1]
CBM2+GH30
  O7617_32145 [WFE54721.1]
CBM2+GH48
  O7617_22705 [WFE52952.1]
CBM2+GH6
  O7617_18100 [WFE52118.1]
CBM2+GH62
  O7617_31755 [WFE54646.1]
CBM2+PL1
  O7617_04730 [WFE49670.1]
CBM2+PL11
  O7617_21565 [WFE52741.1]
CBM3
  O7617_07010 [WFE50081.1]
CBM4
  O7617_01425 [WFE49058.1]
CBM4+GH9+CBM2
  O7617_01900 [WFE49145.1]
CBM5+CBM12+GH19
  O7617_31370 [WFE54571.1]
CBM5+CBM5+CBM5
  O7617_09830 [WFE50605.1]
CBM6
  O7617_30255 [WFE54361.1]
  O7617_27445 [WFE53839.1]
CBM6+CBM13
  O7617_03240 [WFE49400.1]
  O7617_19550 [WFE52380.1]
  O7617_19545 [WFE52379.1]
CBM6+CBM32+CBM32
  O7617_25840 [WFE53534.1]
CBM6+CBM92
  O7617_29765 [WFE54271.1]
CBM6+CBMnc+CBMnc
  O7617_16185 [WFE51767.1]
CBM12+GH18
  O7617_03445 [WFE49438.1]
CBM13
  O7617_25045 [WFE53385.1]
  O7617_30935 [WFE54491.1]
  O7617_26820 [WFE53722.1]
  O7617_24980 [WFE53373.1]
  O7617_07170 [WFE50111.1]
  O7617_25265 [WFE53426.1]
  O7617_12735 [WFE51137.1]
  O7617_33390 [WFE54959.1]
CBM13+CEnc
  O7617_03290 [WFE49410.1]
CBM13+GH141
  O7617_03210 [WFE49394.1]
CBM13+GH43+CBM91
  O7617_02980 [WFE49351.1]
CBM13+GH46
  O7617_25910 [WFE53547.1]
CBM13+GH54
  O7617_03310 [WFE49414.1]
CBM13+GH62
  O7617_13325 [WFE51248.1]
CBM32
  O7617_31615 [WFE54618.1]
  O7617_03470 [WFE49443.1]
CBM32+CBM13
  O7617_27170 [WFE53790.1]
CBM32+CBM32+CBM32+GH2
  O7617_26485 [WFE53657.1]
CBM32+CBM32+GH87
  O7617_10935 [WFE50807.1]
  O7617_05390 [WFE49788.1]
CBM32+GH55
  O7617_27645 [WFE53879.1]
CBM32+GH92
  O7617_31365 [WFE54570.1]
CBM48+GH13
  O7617_30415 (GlgX) [WFE54391.1]
  O7617_30405 (TreZ) [WFE54389.1]
  O7617_02315 (GlgB) [WFE49221.1]
CBM50
  O7617_00510 [WFE48892.1]
CBM63
  O7617_06590 [WFE50003.1]
  O7617_20280 [WFE52510.1]
CBM92
  O7617_29760 (fragment) [WFE55296.1]
CBMnc
  O7617_04295 [WFE54999.1]
  O7617_02950 [WFE49345.1]